# Glyoxylate and dicarboxylate metabolism - Buceros rhinoceros silvestris (rhinoceros hornbill)
KEGG pathway brhi00630
Organism: Buceros rhinoceros silvestris (rhinoceros hornbill) (Eukaryotes > Animals > Birds > other Telluraves)
Projected from a reference pathway through KEGG orthologs, so not all of it need apply to this organism.
Class: Metabolism > Carbohydrate metabolism

Photorespiration (module M00532, partly present)
(1) D-Ribulose 1,5-bisphosphate => 2-Phosphoglycolate + 3-Phospho-D-glycerate. Reaction R03140. No gene is listed for this step.
(2) 2-Phosphoglycolate => Glycolate. Reaction R01334. No gene is listed for this step.
(3) Glycolate + Oxygen <=> Glyoxylate + Hydrogen peroxide (R00475, EC 1.1.3.15). Catalysed by (S)-2-hydroxy-acid oxidase: HAO1 (104488883), HAO2 (104498261).
(4) Hydrogen peroxide => Oxygen. 2 Hydrogen peroxide <=> Oxygen + 2 H2O (R00009, EC 1.11.1.6). Catalysed by catalase: CAT (104492897).
(5) From the product of step 3: Glyoxylate + L-Glutamate => 2-Oxoglutarate + Glycine. Glycine + 2-Oxoglutarate <=> Glyoxylate + L-Glutamate (R00372, EC 2.6.1.44). Catalysed by alanine-glyoxylate transaminase / (R)-3-amino-2-methylpropionate-pyruvate transaminase: AGXT2 (104492715); alanine-glyoxylate transaminase / serine-glyoxylate transaminase / serine-pyruvate transaminase: AGXT (104494553).
  Alternative to step 5: Glyoxylate => Glycine. L-Alanine + Glyoxylate <=> Pyruvate + Glycine (R00369, EC 2.6.1.44). Catalysed by alanine-glyoxylate transaminase / (R)-3-amino-2-methylpropionate-pyruvate transaminase: AGXT2; alanine-glyoxylate transaminase / serine-glyoxylate transaminase / serine-pyruvate transaminase: AGXT.
(6) Glycine => L-Serine. 5,10-Methylenetetrahydrofolate + Glycine + H2O <=> Tetrahydrofolate + L-Serine (R00945, EC 2.1.2.1). Catalysed by glycine hydroxymethyltransferase: SHMT1 (104498608).
(7) L-Serine + Glyoxylate <=> Hydroxypyruvate + Glycine (R00588, EC 2.6.1.45). Catalysed by alanine-glyoxylate transaminase / serine-glyoxylate transaminase / serine-pyruvate transaminase: AGXT.
(8) Hydroxypyruvate => D-Glycerate. D-Glycerate + NAD+ <=> Hydroxypyruvate + NADH + H+ (R01388, EC 1.1.1.81). Catalysed by glyoxylate/hydroxypyruvate reductase: GRHPR (104496886). Alternatively: D-Glycerate + NADP+ <=> Hydroxypyruvate + NADPH + H+ (R01392, EC 1.1.1.79, 1.1.1.81). Catalysed by glyoxylate/hydroxypyruvate reductase: GRHPR.
(9) D-Glycerate => 3-Phospho-D-glycerate. Reaction R01514. No gene is listed for this step.
(10) From the product of step 7: Glycine => Ammonia. Glycine + Tetrahydrofolate + NAD+ <=> 5,10-Methylenetetrahydrofolate + Ammonia + CO2 + NADH + H+ (R01221, EC 1.4.1.27). Catalysed by dihydrolipoyl dehydrogenase: DLD (104491300); glycine cleavage system H protein: GCSH (104496948).

Propanoyl-CoA metabolism, propanoyl-CoA => succinyl-CoA (module M00741, partly present)
(1) Propanoyl-CoA => (S)-Methylmalonyl-CoA. ATP + Propanoyl-CoA + HCO3- <=> ADP + Orthophosphate + (S)-Methylmalonyl-CoA (R01859, EC 6.4.1.3). Catalysed by propionyl-CoA carboxylase beta subunit: PCCB (104491688).
(2) (S)-Methylmalonyl-CoA => (R)-Methylmalonyl-CoA. (R)-Methylmalonyl-CoA <=> (S)-Methylmalonyl-CoA (R02765, EC 5.1.99.1). Catalysed by methylmalonyl-CoA/ethylmalonyl-CoA epimerase: MCEE (104493500).
(3) (R)-Methylmalonyl-CoA <=> Succinyl-CoA (R00833, EC 5.4.99.2). Catalysed by methylmalonyl-CoA mutase: MMUT (104496522).

Further reactions
  Acetyl-CoA => Acetoacetyl-CoA. 2 Acetyl-CoA <=> CoA + Acetoacetyl-CoA (R00238, EC 2.3.1.9). Catalysed by acetyl-CoA C-acetyltransferase: ACAT1 (104491578), ACAT2 (104496107).
  (2S)-Ethylmalonyl-CoA <=> (2R)-Ethylmalonyl-CoA (R09979, EC 5.1.99.1). Catalysed by methylmalonyl-CoA/ethylmalonyl-CoA epimerase: MCEE.
  Citrate <=> cis-Aconitate. Citrate <=> cis-Aconitate + H2O (R01325, EC 4.2.1.3). Catalysed by aconitate hydratase: ACO1 (104494916), ACO2 (104500104).
  cis-Aconitate <=> Isocitrate. Isocitrate <=> cis-Aconitate + H2O (R01900, EC 4.2.1.3). Catalysed by aconitate hydratase: ACO1, ACO2.
  (S)-Malate <=> Oxaloacetate. (S)-Malate + NAD+ <=> Oxaloacetate + NADH + H+ (R00342, EC 1.1.1.37). Catalysed by malate dehydrogenase: MDH1 (104502220); malate dehydrogenase: MDH2 (104492651).
  Glycolate <=> Glyoxylate. Glycolate + NADP+ <=> Glyoxylate + NADPH + H+ (R00465, EC 1.1.1.79). Catalysed by glyoxylate/hydroxypyruvate reductase: GRHPR.
  L-Glutamate => L-Glutamine. ATP + L-Glutamate + Ammonia <=> ADP + Orthophosphate + L-Glutamine (R00253, EC 6.3.1.2). Catalysed by glutamine synthetase: GLUL (104499072), 104501345.
  Hydroxypyruvate <=> 2-Hydroxy-3-oxopropanoate (R01394, EC 5.3.1.22). Catalysed by hydroxypyruvate isomerase: HYI (104497877).
  D-Glycerate => 2-Phospho-D-glycerate. D-Glycerate + ATP <=> 2-Phospho-D-glycerate + ADP (R08572, EC 2.7.1.165). Catalysed by glycerate 2-kinase: GLYCTK (104498233).
  Acetate => Acetyl-CoA. ATP + Acetate + CoA <=> AMP + Diphosphate + Acetyl-CoA (R00235, EC 6.2.1.1). Catalysed by acetyl-CoA synthetase: ACSS1 (104497388), ACSS2 (104499183).
  4-Hydroxy-2-oxoglutarate <=> Pyruvate + Glyoxylate (R00470, EC 4.1.3.16). Catalysed by 4-hydroxy-2-oxoglutarate aldolase: HOGA1 (104501654).
